Organism: Escherichia coli CFT073. Proteins placed by automatic annotation (unreviewed entries).

Sub-pathway: adenosylcobalamin from cob(II)yrinate a,c-diamide
Step 5 of 7: adenosylcobinamide-phosphate guanylyltransferase (EC 2.7.7.62); adenosylcobinamide kinase (EC 2.7.1.156). Genes: cobU (c2479, A0A0H2V8F7)
  adenosylcob(III)inamide phosphate + GTP + H(+) = adenosylcob(III)inamide-GDP + diphosphate [RHEA:22712]
  adenosylcob(III)inamide + ATP = adenosylcob(III)inamide phosphate + ADP + H(+) [RHEA:15769]
  adenosylcob(III)inamide + GTP = adenosylcob(III)inamide phosphate + GDP + H(+) [RHEA:15765]

Pathway: adenosylcobalamin biosynthesis (cofactor biosynthesis) in Escherichia coli CFT073.
